One subsystem of EMBL GEMs Pseudomonas borbori DSM 17834, a genome-scale metabolic model of Pseudomonas borbori DSM 17834: 5 reactions and 5 genes.
The model file names no subsystems; reactions are grouped by the subsystem or pathway that their identifiers have in BiGG, VMH, KEGG or MetaCyc, so a group may be only a fragment of its pathway.

1. Fatty acid  CoA ligase  hexadecanoate, EC 6.2.1.3
   ATP + CoA + Hexadecanoate (n-C16:0) -> AMP + Palmitoyl-CoA (n-C16:0CoA) + Diphosphate  (cytosol)
   Genes: WP_090499747.1 or WP_090501938.1 or WP_090502627.1 or WP_090503575.1 or WP_090505563.1

2. Fatty acid  CoA ligase  hexadecenoate
   ATP + CoA + Hexadecenoate (n-C16:1) -> AMP + Hexadecenoyl-CoA (n-C16:1CoA) + Diphosphate  (cytosol)
   Genes: WP_090501938.1 or WP_090502627.1 or WP_090503575.1

3. Fatty acid  CoA ligase  octadecanoate, EC 6.2.1.3
   ATP + CoA + Octadecanoate (n-C18:0) -> AMP + Diphosphate + Stearoyl-CoA (n-C18:0CoA)  (cytosol)
   Genes: WP_090501938.1

4. Fatty acid  CoA ligase  octadecenoate
   ATP + CoA + Octadecenoate (n-C18:1) -> AMP + Octadecenoyl-CoA (n-C18:1CoA) + Diphosphate  (cytosol)
   Genes: WP_090501938.1 or WP_090502627.1 or WP_090503575.1

5. Fatty-acid--CoA ligase (octanoate), EC 6.2.1.3
   ATP + CoA + Octanoate (n-C8:0) -> AMP + Octanoyl-CoA (n-C8:0CoA) + Diphosphate  (cytosol)
   Genes: WP_090501938.1

Subsystem: Fatty acid activation